Iron-sulfur cluster biosynthesis in Erwinia tracheiphila

Class: Cofactor biosynthesis. Proteins placed by automatic annotation (unreviewed entries).

Member: cysteine desulfurase (EC 2.8.1.7). Genes: iscS (SY86_24970, A0A0M2KAH3)
  (sulfur carrier)-H + L-cysteine = (sulfur carrier)-SH + L-alanine [RHEA:43892]
Other members. Genes: sufE (SY86_03770, A0A0M2K727)
